Nitrogen metabolism in Salinimonas chungwhensis DSM 16280
Subsystem of EMBL GEMs Salinimonas chungwhensis DSM 16280, a genome-scale metabolic model of Salinimonas chungwhensis DSM 16280. It holds 6 reactions and 5 genes.
The model file names no subsystems; reactions are grouped by the subsystem or pathway that their identifiers have in BiGG, VMH, KEGG or MetaCyc, so a group may be only a fragment of its pathway.

1. Agmatine deaminase (AGMDA), EC 3.5.3.12
   Agmatine + H2O → H+ + Ammonium + N-Carbamoylputrescine  (cytosol)
   Genes: WP_018984214.1

2. N-carbamoylputrescine amidohydrolase (CBPAH)
   2 H+ + 2 H2O + N-Carbamoylputrescine → Bicarbonate + Ammonium + Putrescine  (cytosol)
   Genes: WP_018984213.1

3. Allantoinase (ALLTN), EC 3.5.2.5
   Allantoin + H2O → Allantoate + H+  (cytosol)

4. Carboxylic acid dissociation (H2CO3D)
   CO2 + H2O ⇌ Carbonic acid  (cytosol)
   Genes: WP_018983395.1 or WP_018983396.1

5. Nitrate reductase (Menaquinol-8) (periplasm) (NO3R2bpp), EC 1.7.99.4
   Menaquinol 8 [cytosol] + Nitrate [periplasm] → Menaquinone 8 [cytosol] + H2O [periplasm] + Nitrite [periplasm]

6. Ureidoglycolate hydrolase (UGLYCH), EC 3.5.3.19
   2 H+ + H2O + (-)-Ureidoglycolate → CO2 + Glyoxylate + 2 Ammonium  (cytosol)
   Genes: WP_051084991.1

Genes: WP_018984214.1, WP_018984213.1, WP_018983395.1, WP_018983396.1, WP_051084991.1